Alanine, aspartate and glutamate metabolism - Streptomyces cathayae
KEGG pathway scay00250
Organism: Streptomyces cathayae (Prokaryotes > Bacteria > Actinomycetota > Streptomyces)
Genes are placed on KEGG's reference pathway by orthology. The organism may not use every step.
Only part of this genome's gene assignments is listed here.
Class: Metabolism > Amino acid metabolism

GABA (gamma-Aminobutyrate) shunt (module M00027, complete in this genome)
1) L-Glutamate => 4-Aminobutanoate. L-Glutamate <=> 4-Aminobutanoate + CO2 (R00261, EC 4.1.1.15). Catalysed by glutamate decarboxylase: PYS65_16120.
2) 4-Aminobutanoate <=> Succinate semialdehyde. 4-Aminobutanoate + 2-Oxoglutarate <=> Succinate semialdehyde + L-Glutamate (R01648, EC 2.6.1.19). Catalysed by 4-aminobutyrate aminotransferase / (S)-3-amino-2-methylpropionate transaminase / 5-aminovalerate transaminase: gabT (PYS65_10210).
3) Succinate semialdehyde => Succinate. Succinate semialdehyde + NAD+ + H2O <=> Succinate + NADH + H+ (R00713, EC 1.2.1.16). Catalysed by succinate-semialdehyde dehydrogenase / glutarate-semialdehyde dehydrogenase: PYS65_31155. Alternatively: Succinate semialdehyde + NADP+ + H2O <=> Succinate + NADPH + H+ (R00714, EC 1.2.1.16, 1.2.1.79). Catalysed by succinate-semialdehyde dehydrogenase / glutarate-semialdehyde dehydrogenase: PYS65_31155.

Further reactions
  L-Glutamate <=> Ammonia + 2-Oxoglutarate. L-Glutamate + NAD+ + H2O <=> 2-Oxoglutarate + Ammonia + NADH + H+ (R00243, EC 1.4.1.2). Catalysed by glutamate dehydrogenase: PYS65_21960.
  L-Glutamate <=> Ammonia + 2-Oxoglutarate. L-Glutamate + NADP+ + H2O <=> 2-Oxoglutarate + Ammonia + NADPH + H+ (R00248, EC 1.4.1.13, 1.4.1.4). Catalysed by glutamate dehydrogenase (NADP+): gdhA (PYS65_14840); glutamate synthase (NADPH) large chain: gltB (PYS65_27315).
  L-Glutamine + 2-Oxoglutarate => L-Glutamate. 2 L-Glutamate + NADP+ <=> L-Glutamine + 2-Oxoglutarate + NADPH + H+ (R00114, EC 1.4.1.13). Catalysed by glutamate synthase (NADPH) large chain: gltB.
  L-Glutamine => Ammonia + L-Glutamate. L-Glutamine + H2O <=> L-Glutamate + Ammonia (R00256, EC 3.5.1.2, 6.3.5.5). Catalysed by carbamoyl-phosphate synthase large subunit: carB (PYS65_30010); carbamoyl-phosphate synthase small subunit: carA (PYS65_30005); phosphoribosylformylglycinamidine synthase subunit PurQ / glutaminase: purQ (PYS65_18995).
  L-Glutamine => Carbamoyl phosphate. 2 ATP + L-Glutamine + HCO3- + H2O <=> 2 ADP + Orthophosphate + L-Glutamate + Carbamoyl phosphate (R00575, EC 6.3.5.5). Catalysed by carbamoyl-phosphate synthase large subunit: carB; carbamoyl-phosphate synthase small subunit: carA.
  L-Glutamine => D-Glucosamine 6-phosphate. L-Glutamine + D-Fructose 6-phosphate <=> L-Glutamate + D-Glucosamine 6-phosphate (R00768, EC 2.6.1.16). Catalysed by glutamine---fructose-6-phosphate transaminase (isomerizing): glmS (PYS65_14640), glmS (PYS65_23195).
  L-Glutamine => 5-Phosphoribosylamine. 5-Phosphoribosylamine + Diphosphate + L-Glutamate <=> L-Glutamine + 5-Phospho-alpha-D-ribose 1-diphosphate + H2O (R01072, EC 2.4.2.14). Catalysed by amidophosphoribosyltransferase: purF (PYS65_19025).
  (S)-1-Pyrroline-5-carboxylate <=> L-Glutamate. (S)-1-Pyrroline-5-carboxylate + NAD+ + 2 H2O <=> L-Glutamate + NADH + H+ (R00707, EC 1.2.1.88). Catalysed by 1-pyrroline-5-carboxylate dehydrogenase: pruA (PYS65_10810).
  (S)-1-Pyrroline-5-carboxylate <=> L-Glutamate. (S)-1-Pyrroline-5-carboxylate + NADP+ + 2 H2O <=> L-Glutamate + NADPH + H+ (R00708, EC 1.2.1.88). Catalysed by 1-pyrroline-5-carboxylate dehydrogenase: pruA.
  L-Alanine <=> Pyruvate. L-Alanine + 2-Oxoglutarate <=> Pyruvate + L-Glutamate (R00258, EC 2.6.1.2). Catalysed by alanine-synthesizing transaminase: PYS65_06920, PYS65_13450.
  Pyruvate => L-Alanine. L-Alanine + NAD+ + H2O <=> Pyruvate + Ammonia + NADH + H+ (R00396, EC 1.4.1.1). Catalysed by alanine dehydrogenase: ald (PYS65_28615).
  N6-(1,2-Dicarboxyethyl)-AMP => Fumarate. N6-(1,2-Dicarboxyethyl)-AMP <=> Fumarate + AMP (R01083, EC 4.3.2.2). Catalysed by adenylosuccinate lyase: purB (PYS65_30880).
  N-(L-Arginino)succinate => Fumarate. N-(L-Arginino)succinate <=> Fumarate + L-Arginine (R01086, EC 4.3.2.1). Catalysed by argininosuccinate lyase: argH (PYS65_29560).

Modules complete in this genome
  GABA (gamma-Aminobutyrate) shunt (M00027)
